Digestion of dietary carbohydrate

Organism: Caenorhabditis elegans
Source: Reactome R-CEL-189085; GO: polysaccharide digestion (GO:0044245)

Inferred computationally, by protein orthology, from the curated human pathway; names of forms and residue numbers follow that pathway's proteins.

PMID: 7555019

Part of: Digestion

Steps, following the curated links (steps without a link are placed after those that make their inputs):

Reaction 1: Digestion of branched starch (amylopectin) by extracellular amylase
Equation: H2O + starch (amylopectin) => Mal + limit dextrin + maltotriose
Location: extracellular region
Catalysed by: AMY2A (C50B6.7), alpha-amylase activity (EC 3.2.1.1)
Where:
  Mal = maltose
  maltotriose = alpha-maltotriose
PMID: 15299664, 2452973, 8368500, 10769135
Leads to: step 7, step 5, step 6, step 2, step 4

Reaction 2: Digestion of 1-6 linkages of limit dextrins to yield maltose, maltotriose, longer maltosides, and glucose
Equation: H2O + limit dextrin => Mal + maltotriose + Glc
Location: extracellular region
Catalysed by: sucrase-isomaltase dimer [plasma membrane], alpha-1,4-glucosidase activity (EC 3.2.1.20)
Where:
  Glc = D-glucopyranose
  sucrase-isomaltase dimer = complex of 2 sucrase-isomaltase
  sucrase-isomaltase = complex of Homologues of SI(1008-1826), Homologues of SI(2-1006)
  Homologues of SI(1008-1826) = any of aagr-1, aagr-2
  Homologues of SI(2-1006) = any of aagr-1, aagr-2
PMID: 3897250, 9446624, 807575
Leads to: step 7, step 5, step 6, step 4

Reaction 3: Digestion of linear starch (amylose) by extracellular amylase
Equation: starch (amylose) + H2O => Mal + maltotriose
Location: extracellular region
Catalysed by: AMY2A (C50B6.7), alpha-amylase activity (EC 3.2.1.1)
PMID: 15299664, 2452973, 8368500, 10769135
Leads to: step 7, step 5, step 6, step 4

Reaction 4: maltotriose + H2O => maltose + D-glucose (sucrase-isomaltase)
Equation: H2O + maltotriose => Mal + Glc
Location: extracellular region
Catalysed by: sucrase-isomaltase dimer [plasma membrane], alpha-1,4-glucosidase activity (EC 3.2.1.20)
PMID: 3897250, 12547908
Leads to: step 7, step 6

Reaction 5: maltotriose + H2O => maltose + D-glucose (maltase-glucoamylase)
Equation: H2O + maltotriose => Mal + Glc
Location: extracellular region
Catalysed by: MGAM dimer [plasma membrane], alpha-1,4-glucosidase activity (EC 3.2.1.20)
Where:
  MGAM dimer = complex of 2 aagr-2
PMID: 3897250, 12547908
Leads to: step 7, step 6

Reaction 6: maltose + H2O => 2 D-glucose (maltase-glucoamylase)
Equation: H2O + Mal => 2 Glc
Location: extracellular region
Catalysed by: MGAM dimer [plasma membrane], alpha-1,4-glucosidase activity (EC 3.2.1.20)
PMID: 3897250, 12547908

Reaction 7: maltose + H2O => 2 D-glucose (sucrase-isomaltase)
Equation: H2O + Mal => 2 Glc
Location: extracellular region
Catalysed by: sucrase-isomaltase dimer [plasma membrane], alpha-1,4-glucosidase activity (EC 3.2.1.20)
PMID: 3897250, 12547908

Reaction 8: lactose + H2O => D-glucose + D-galactose
Equation: H2O + Lac => D-galactose + Glc
Location: extracellular region
Catalysed by: LCT dimer [plasma membrane], lactase activity (EC 3.2.1.108)
Where:
  Lac = lactose
  D-galactose = aldehydo-D-galactose
  LCT dimer = complex of 2 Homologues of LCT
  Homologues of LCT = any of klo-1, klo-2
PMID: 12692040, 14616060, 7487100, 3897250, 19955176, 8951031

Reaction 9: sucrose + H2O => glucose + fructose
Equation: H2O + Suc => Fru + Glc
Location: extracellular region
Catalysed by: sucrase-isomaltase dimer [plasma membrane], sucrose alpha-glucosidase activity (active unit: Homologues of SI(1008-1826)) (EC 3.2.1.48)
Where:
  Suc = sucrose
  Fru = D-fructose
PMID: 3800897, 3897250, 807575
Leads on, in another pathway, to: Transport (influx) of fructose by GLUT5 (in Intestinal hexose absorption)

Reaction 10: isomaltose + H2O => 2 D-glucose (sucrase-isomaltase)
Equation: H2O + iMal => 2 Glc
Location: extracellular region
Catalysed by: sucrase-isomaltase dimer [plasma membrane], alpha-1,4-glucosidase activity (EC 3.2.1.20)
Where:
  iMal = isomaltose
PMID: 3800897, 7906143, 3897250, 20356844

Reaction 11: CHIA hydrolyses chitin
Equation: H2O + chitin => GlcNAc-beta1,4-GlcNAc-beta1,4-GlcNAc + GlcNAc-beta1,4-GlcNAc
Location: extracellular region
Catalysed by: Homologues of CHIA, chitinase activity (EC 3.2.1.14)
Where:
  GlcNAc-beta1,4-GlcNAc-beta1,4-GlcNAc = N-acetyl-beta-D-glucosaminyl-(1->4)-N-acetyl-beta-D-glucosaminyl-(1->4)-N-acetyl-beta-D-glucosaminyl group
  GlcNAc-beta1,4-GlcNAc = N-acetyl-beta-D-glucosaminyl-(1->4)-N-acetyl-beta-D-glucosaminyl group
  Homologues of CHIA = any of CHIA (cht-1), cht-3, cht-4
PMID: 16584180, 18824549, 19435888, 19241384, 11085997

Reaction 12: CHIT1 hydrolyses CHIT to 3xADGP
Equation: H2O + CHIT => 3 ADGP
Location: extracellular region
Catalysed by: Homologues of CHIT1, hydrolase activity, hydrolyzing O-glycosyl compounds (EC 3.2.1)
Where:
  CHIT = chitotriose
  ADGP = 2-amino-2-deoxy-D-glucopyranose
  Homologues of CHIT1 = any of CHIT1 (cht-1), cht-3, cht-4
PMID: 7836450

Participating genes (8): C50B6.7, aagr-1, aagr-2, cht-1, cht-3, cht-4, klo-1, klo-2